Organism: Brassica oleracea
Source: MapMan bin assignment (PLAZA 5.0)

Genes assigned to this bin (2):
- BolC6t36098H
- BolC6t36783H

MapMan bin: RNA biosynthesis > RNA polymerase II-dependent transcription > transcription co-activation > TFIId complex > component TAF7
Identifier: 15.3.4.2.5
Parent bin: RNA biosynthesis > RNA polymerase II-dependent transcription > transcription co-activation > TFIId complex
